One subsystem of AGORA2 Collinsella aerofaciens ERR2230102, a genome-scale metabolic model of Collinsella aerofaciens ERR2230102, version 2.01: 12 reactions and 12 genes.

1. S-adenosylhomocysteine nucleosidase reversible, EC 3.2.2.9
   S-Adenosyl-L-homocysteine + Water ⇌ Adenine + S-Ribosyl-L-homocysteine  (cytosol)
   Genes: ERR2230102.contigs.RAST.CDS.1652 and ERR2230102.contigs.RAST.CDS.1652

2. S-ribosylhomocysteine cleavage enzyme, EC 4.4.1.21
   S-Ribosyl-L-homocysteine → 4,5-dihydroxy-2,3-pentanedione + L-homocysteine  (cytosol)
   Genes: ERR2230102.contigs.RAST.CDS.20

3. O-Acetyl-L-homoserine acetate-lyase, EC 2.5.1.49
   O-Acetyl-L-homoserine + Reduced thioredoxin + thiosulfate(2-) ⇌ Acetate + proton + L-homocysteine + Sulfite + Oxidized thioredoxin  (cytosol)
   Genes: ERR2230102.contigs.RAST.CDS.486 or ERR2230102.contigs.RAST.CDS.830

4. cysteine synthase (Thiosulfate), EC 2.5.1.47
   O-Acetyl-L-serine + Reduced thioredoxin + thiosulfate(2-) ⇌ Acetate + L-cysteine + proton + Sulfite + Oxidized thioredoxin  (cytosol)
   Genes: ERR2230102.contigs.RAST.CDS.1155

5. 5-MethyltetrahydrofolateL-homocysteine S-methyltransferase, EC 2.1.1.13
   5-Methyltetrahydrofolate + L-homocysteine ⇌ proton + L-methionine + 5,6,7,8-Tetrahydrofolate  (cytosol)
   Genes: (ERR2230102.contigs.RAST.CDS.675 or ERR2230102.contigs.RAST.CDS.947) or ERR2230102.contigs.RAST.CDS.946

6. Methionine Adenosyltransferase, EC 2.5.1.6
   ATP + Water + L-methionine → S-Adenosyl-L-methionine + hydrogenphosphate + Diphosphate  (cytosol)
   Genes: ERR2230102.contigs.RAST.CDS.1978

7. O-acetylhomoserine (thiol)-lyase, EC 2.5.1.49
   O-Acetyl-L-homoserine + Hydrogen sulfide → Acetate + proton + L-homocysteine  (cytosol)
   Genes: ERR2230102.contigs.RAST.CDS.830 or ERR2230102.contigs.RAST.CDS.486

8. homoserine O-succinyltransferase, EC 2.3.1.46
   L-homoserine + Succinyl-CoA → Coenzyme A + O-Succinyl-L-homoserine  (cytosol)
   Genes: ERR2230102.contigs.RAST.CDS.198

9. O-succinylhomoserine lyase (H2S), irreversible, EC 4.2.99.9
   Hydrogen sulfide + O-Succinyl-L-homoserine → proton + L-homocysteine + Succinate  (cytosol)
   Genes: ERR2230102.contigs.RAST.CDS.830 or ERR2230102.contigs.RAST.CDS.486

10. Serine acetyltransferase (EC 2.3.1.30)
   Acetyl-CoA + L-serine → O-Acetyl-L-serine + Coenzyme A  (cytosol)
   Genes: ERR2230102.contigs.RAST.CDS.740

11. cysteine synthase, EC 2.5.1.47
   O-Acetyl-L-serine + Hydrogen sulfide → Acetate + L-cysteine + proton  (cytosol)
   Genes: ERR2230102.contigs.RAST.CDS.1155

12. L-Serine Ammonia-Lyase Ec:4.3.1.17
   L-serine → Ammonium + Pyruvate  (cytosol)
   Genes: ERR2230102.contigs.RAST.CDS.1977 and unknown gene

Genes: ERR2230102.contigs.RAST.CDS.1652, ERR2230102.contigs.RAST.CDS.830, ERR2230102.contigs.RAST.CDS.486, ERR2230102.contigs.RAST.CDS.1155, ERR2230102.contigs.RAST.CDS.198, ERR2230102.contigs.RAST.CDS.1978, ERR2230102.contigs.RAST.CDS.675, ERR2230102.contigs.RAST.CDS.947, ERR2230102.contigs.RAST.CDS.946, ERR2230102.contigs.RAST.CDS.20, ERR2230102.contigs.RAST.CDS.740, ERR2230102.contigs.RAST.CDS.1977

Subsystem: Methionine and cysteine metabolism